Glycolysis / Gluconeogenesis - Geotrypetes seraphini (Gaboon caecilian)
KEGG pathway gsh00010
Organism: Geotrypetes seraphini (Gaboon caecilian) (Eukaryotes > Animals > Amphibians > Gymnophiona)
Projected from a reference pathway through KEGG orthologs, so not all of it need apply to this organism.
Class: Metabolism > Carbohydrate metabolism

Glycolysis is the process of converting glucose into pyruvate and generating small amounts of ATP (energy) and NADH (reducing power). It is a central pathway that produces important precursor metabolites: six-carbon compounds of glucose-6P and fructose-6P and three-carbon compounds of glycerone-P, glyceraldehyde-3P, glycerate-3P, phosphoenolpyruvate, and pyruvate. Acetyl-CoA, another important precursor metabolite, is produced by oxidative decarboxylation of pyruvate. When the enzyme genes of this pathway are examined in completely sequenced genomes, the reaction steps of three-carbon compounds from glycerone-P to pyruvate form a conserved core module, which is found in almost all organisms and which sometimes contains operon structures in bacterial genomes. Gluconeogenesis is a synthesis pathway of glucose from noncarbohydrate precursors. It is essentially a reversal of glycolysis with minor variations of alternative paths.

[Glycolysis (Embden-Meyerhof pathway), glucose => pyruvate (module M00001, complete in this genome)]
1. alpha-D-Glucose => alpha-D-Glucose 6-phosphate. ATP + alpha-D-Glucose <=> ADP + alpha-D-Glucose 6-phosphate (R01786, EC 2.7.1.1, 2.7.1.2). Catalysed by hexokinase: 117359534, 117359850, HK2 (117362136); glucokinase: GCK (117362228). Alternatively: alpha-D-Glucose + ADP <=> alpha-D-Glucose 6-phosphate + AMP (R09085, EC 2.7.1.147). Catalysed by ADP-dependent glucokinase: ADPGK (117348696), 117356819.
2. alpha-D-Glucose 6-phosphate <=> D-Fructose 6-phosphate (R13199, EC 5.3.1.9). Catalysed by glucose-6-phosphate isomerase: GPI (117359950).
3. D-Fructose 6-phosphate => D-Fructose 1,6-bisphosphate. ATP + D-Fructose 6-phosphate <=> ADP + D-Fructose 1,6-bisphosphate (R00756, EC 2.7.1.11). Catalysed by 6-phosphofructokinase 1: PFKP (117354291), 117356327.
4. D-Fructose 1,6-bisphosphate <=> Glycerone phosphate + D-Glyceraldehyde 3-phosphate (R01068, EC 4.1.2.13). Catalysed by fructose-bisphosphate aldolase, class I: ALDOB (117348573), ALDOC (117348734), ALDOA (117360833).
5. Glycerone phosphate <=> D-Glyceraldehyde 3-phosphate. D-Glyceraldehyde 3-phosphate <=> Glycerone phosphate (R01015, EC 5.3.1.1). Catalysed by triosephosphate isomerase (TIM): TPI1 (117350144).
6. D-Glyceraldehyde 3-phosphate <=> 3-Phospho-D-glyceroyl phosphate. D-Glyceraldehyde 3-phosphate + Orthophosphate + NAD+ <=> 3-Phospho-D-glyceroyl phosphate + NADH + H+ (R01061, EC 1.2.1.12). Catalysed by glyceraldehyde 3-phosphate dehydrogenase (phosphorylating): GAPDH (117349990); glyceraldehyde-3-phosphate dehydrogenase (phosphorylating), spermatogenic: GAPDHS (117369339).
7. 3-Phospho-D-glyceroyl phosphate <=> 3-Phospho-D-glycerate. ATP + 3-Phospho-D-glycerate <=> ADP + 3-Phospho-D-glyceroyl phosphate (R01512, EC 2.7.2.3). Catalysed by phosphoglycerate kinase: PGK1 (117361312).
8. 3-Phospho-D-glycerate <=> 2-Phospho-D-glycerate. 2-Phospho-D-glycerate <=> 3-Phospho-D-glycerate (R01518, EC 5.4.2.11). Catalysed by 2,3-bisphosphoglycerate-dependent phosphoglycerate mutase: PGAM2 (117363097), PGAM1 (117359912); bisphosphoglycerate/phosphoglycerate mutase: BPGM (117364109).
9. 2-Phospho-D-glycerate <=> Phosphoenolpyruvate. 2-Phospho-D-glycerate <=> Phosphoenolpyruvate + H2O (R00658, EC 4.2.1.11). Catalysed by enolase 1/2/3: ENO1 (117349165), ENO2 (117350142), ENO3 (117350209); enolase 4: ENO4 (117359813).
10. Phosphoenolpyruvate => Pyruvate. ATP + Pyruvate <=> ADP + Phosphoenolpyruvate (R00200, EC 2.7.1.40). Catalysed by pyruvate kinase: PKM (117348287); pyruvate kinase isozymes R/L: PKLR (117350192).

[Gluconeogenesis, oxaloacetate => fructose-6P (module M00003, complete in this genome)]
1. Oxaloacetate => Phosphoenolpyruvate. GTP + Oxaloacetate <=> GDP + Phosphoenolpyruvate + CO2 (R00431, EC 4.1.1.32). Catalysed by phosphoenolpyruvate carboxykinase (GTP): PCK2 (117350147), PCK1 (117345479). Alternatively: ITP + Oxaloacetate <=> IDP + Phosphoenolpyruvate + CO2 (R00726, EC 4.1.1.32). Catalysed by phosphoenolpyruvate carboxykinase (GTP): PCK2, PCK1.
2. Phosphoenolpyruvate <=> 2-Phospho-D-glycerate. Reaction R00658 (ENO1, ENO2, ENO3, ENO4), as in step 9 of module M00001.
3. 2-Phospho-D-glycerate <=> 3-Phospho-D-glycerate. Reaction R01518 (PGAM2, PGAM1, BPGM), as in step 8 of module M00001.
4. 3-Phospho-D-glycerate <=> 3-Phospho-D-glyceroyl phosphate. Reaction R01512 (PGK1), as in step 7 of module M00001.
5. 3-Phospho-D-glyceroyl phosphate <=> D-Glyceraldehyde 3-phosphate. Reaction R01061 (GAPDH, GAPDHS), as in step 6 of module M00001.
6. D-Glyceraldehyde 3-phosphate <=> Glycerone phosphate. Reaction R01015 (TPI1), as in step 5 of module M00001.
7. Glycerone phosphate + D-Glyceraldehyde 3-phosphate <=> D-Fructose 1,6-bisphosphate. Reaction R01068 (ALDOB, ALDOC, ALDOA), as in step 4 of module M00001.
8. D-Fructose 1,6-bisphosphate => D-Fructose 6-phosphate. D-Fructose 1,6-bisphosphate + H2O <=> D-Fructose 6-phosphate + Orthophosphate (R00762, EC 3.1.3.11). Catalysed by fructose-1,6-bisphosphatase I: 117352024, 117351804.

[Pyruvate oxidation, pyruvate => acetyl-CoA (module M00307, complete in this genome)]
1. Pyruvate + Thiamin diphosphate => 2-(alpha-Hydroxyethyl)thiamine diphosphate. Pyruvate + Thiamin diphosphate <=> 2-(alpha-Hydroxyethyl)thiamine diphosphate + CO2 (R00014, EC 1.2.4.1). Catalysed by pyruvate dehydrogenase E1 component subunit alpha: PDHA1 (117362647); pyruvate dehydrogenase E1 component subunit beta: PDHB (117351253).
2. 2-(alpha-Hydroxyethyl)thiamine diphosphate + Enzyme N6-(lipoyl)lysine <=> [Dihydrolipoyllysine-residue acetyltransferase] S-acetyldihydrolipoyllysine + Thiamin diphosphate (R03270, EC 1.2.4.1). Catalysed by pyruvate dehydrogenase E1 component subunit alpha: PDHA1; pyruvate dehydrogenase E1 component subunit beta: PDHB.
3. [Dihydrolipoyllysine-residue acetyltransferase] S-acetyldihydrolipoyllysine <=> Acetyl-CoA + Enzyme N6-(dihydrolipoyl)lysine. Acetyl-CoA + Enzyme N6-(dihydrolipoyl)lysine <=> CoA + [Dihydrolipoyllysine-residue acetyltransferase] S-acetyldihydrolipoyllysine (R02569, EC 2.3.1.12). Catalysed by pyruvate dehydrogenase E2 component (dihydrolipoyllysine-residue acetyltransferase): DLAT (117347513).
- Alternative to steps 1-3: Pyruvate => Acetyl-CoA. Pyruvate + CoA + NAD+ <=> Acetyl-CoA + CO2 + NADH + H+ (R00209, EC 1.2.1.104). Catalysed by pyruvate dehydrogenase E1 component subunit alpha: PDHA1; pyruvate dehydrogenase E1 component subunit beta: PDHB; dihydrolipoyl dehydrogenase: DLD (117367287); pyruvate dehydrogenase E2 component (dihydrolipoyllysine-residue acetyltransferase): DLAT.
4. Enzyme N6-(dihydrolipoyl)lysine <=> Enzyme N6-(lipoyl)lysine. Enzyme N6-(dihydrolipoyl)lysine + NAD+ <=> Enzyme N6-(lipoyl)lysine + NADH + H+ (R07618, EC 1.8.1.4). Catalysed by dihydrolipoyl dehydrogenase: DLD.

[Further reactions]
- alpha-D-Glucose <=> beta-D-Glucose (R01602, EC 5.1.3.3). Catalysed by aldose 1-epimerase: GALM (117357484).
- beta-D-Glucose => beta-D-Glucose 6-phosphate. ATP + beta-D-Glucose <=> ADP + beta-D-Glucose 6-phosphate (R01600, EC 2.7.1.1, 2.7.1.2). Catalysed by hexokinase: 117359534, 117359850, HK2; glucokinase: GCK.
- beta-D-Glucose <=> beta-D-Glucose 6-phosphate. beta-D-Glucose + ADP <=> beta-D-Glucose 6-phosphate + AMP (R09086, EC 2.7.1.147). Catalysed by ADP-dependent glucokinase: ADPGK, 117356819.
- alpha-D-Glucose 6-phosphate => alpha-D-Glucose. alpha-D-Glucose 6-phosphate + H2O <=> alpha-D-Glucose + Orthophosphate (R01788, EC 3.1.3.9). Catalysed by glucose-6-phosphatase: 117347676, 117347737, G6PC3 (117347875).
- alpha-D-Glucose 6-phosphate <=> beta-D-Glucose 6-phosphate (R02739, EC 5.3.1.9). Catalysed by glucose-6-phosphate isomerase: GPI.
- alpha-D-Glucose 6-phosphate <=> beta-D-Fructose 6-phosphate (R02740, EC 5.3.1.9). Catalysed by glucose-6-phosphate isomerase: GPI.
- 3-Phospho-D-glyceroyl phosphate <=> 2,3-Bisphospho-D-glycerate (R01662, EC 5.4.2.4). Catalysed by bisphosphoglycerate/phosphoglycerate mutase: BPGM.
- 2,3-Bisphospho-D-glycerate <=> 3-Phospho-D-glycerate. 2,3-Bisphospho-D-glycerate + Protein histidine <=> 3-Phospho-D-glycerate + Protein N(tau)-phospho-L-histidine (R01516, EC 5.4.2.11). Catalysed by bisphosphoglycerate/phosphoglycerate mutase: BPGM.
- 2,3-Bisphospho-D-glycerate => 2-Phospho-D-glycerate. 2,3-Bisphospho-D-glycerate + H2O <=> 2-Phospho-D-glycerate + Orthophosphate (R09532, EC 3.1.3.80). Catalysed by multiple inositol-polyphosphate phosphatase / 2,3-bisphosphoglycerate 3-phosphatase: MINPP1 (117360124).
- Acetate => Acetyl-CoA. ATP + Acetate + CoA <=> AMP + Diphosphate + Acetyl-CoA (R00235, EC 6.2.1.1). Catalysed by acetyl-CoA synthetase: ACSS1 (117356812), ACSS2 (117369060), 117355460.
- Acetaldehyde <=> Acetate. Acetaldehyde + NAD+ + H2O <=> Acetate + NADH + H+ (R00710, EC 1.2.1.3). Catalysed by aldehyde dehydrogenase (NAD+): ALDH3A2 (117348868), ALDH2 (117365040), ALDH16A1 (117367818); aldehyde dehydrogenase family 9 member A1: ALDH9A1 (117367636); aldehyde dehydrogenase family 7 member A1: ALDH7A1 (117352532).
- Acetaldehyde <=> Acetate. Acetaldehyde + NADP+ + H2O <=> Acetate + NADPH + H+ (R00711, EC 1.2.1.5). Catalysed by aldehyde dehydrogenase (NAD(P)+): ALDH3B1 (117348590).
- (S)-Lactate <=> Pyruvate. (S)-Lactate + NAD+ <=> Pyruvate + NADH + H+ (R00703, EC 1.1.1.27). Catalysed by L-lactate dehydrogenase: 117351956, LDHB (117364096).
- Ethanol <=> Acetaldehyde. Ethanol + NADP+ <=> Acetaldehyde + NADPH + H+ (R00746, EC 1.1.1.2). Catalysed by alcohol dehydrogenase (NADP+): AKR1A1 (117346449), 117356745.
- Ethanol <=> Acetaldehyde. Ethanol + NAD+ <=> Acetaldehyde + NADH + H+ (R00754, EC 1.1.1.1). Catalysed by S-(hydroxymethyl)glutathione dehydrogenase / alcohol dehydrogenase: 117366153; alcohol dehydrogenase 1/7: 117356689, 117366111, 117366123, 117366141; alcohol dehydrogenase 4: 117366148.
- D-Glucose 1-phosphate <=> alpha-D-Glucose 6-phosphate (R00959, EC 5.4.2.2). Catalysed by phosphoglucomutase: PGM1 (117346435); phosphoglucomutase / phosphopentomutase: PGM2 (117361950).

[Compounds on the reference map, across all species]
Pyruvate; Acetyl-CoA; D-Glucose; Acetate; Oxaloacetate; Thiamin diphosphate; Phosphoenolpyruvate; Acetaldehyde; D-Fructose 6-phosphate; D-Glucose 1-phosphate; Glycerone phosphate; D-Glyceraldehyde 3-phosphate; (S)-Lactate; 3-Phospho-D-glycerate; beta-D-Glucose; 3-Phospho-D-glyceroyl phosphate; alpha-D-Glucose; D-Fructose 1,6-bisphosphate; Ethanol; 2-Phospho-D-glycerate; alpha-D-Glucose 6-phosphate; 2,3-Bisphospho-D-glycerate; beta-D-Glucose 6-phosphate; Salicin; 2-(alpha-Hydroxyethyl)thiamine diphosphate; Arbutin; Arbutin 6-phosphate; Salicin 6-phosphate; Enzyme N6-(lipoyl)lysine; Enzyme N6-(dihydrolipoyl)lysine; [Dihydrolipoyllysine-residue acetyltransferase] S-acetyldihydrolipoyllysine

[Modules complete in this genome]
- Glycolysis, core module involving three-carbon compounds (M00002)
- Gluconeogenesis, oxaloacetate => fructose-6P (M00003)
- Glycolysis (Embden-Meyerhof pathway), glucose => pyruvate (M00001)
- Pyruvate oxidation, pyruvate => acetyl-CoA (M00307)

[Related pathways]
- Citrate cycle (TCA cycle); Pentose phosphate pathway; Starch and sucrose metabolism; Pyruvate metabolism; Propanoate metabolism
